GMP biosynthesis in Rhizopogon vesiculosus

Class: Purine metabolism. Proteins placed by automatic annotation (unreviewed entries).

Sub-pathway: GMP from XMP (L-Gln route)
Step 1 of 1: GMP synthase (glutamine-hydrolyzing) (EC 6.3.5.2). Genes: AZE42_09052 (A0A1J8R0U7)
  XMP + L-glutamine + ATP + H2O = GMP + L-glutamate + AMP + diphosphate + 2 H(+) [RHEA:11680]

Not placed at a step:
Other members. Genes: AZE42_09899 (A0A1J8Q7B8)
